MapMan bin: Coenzyme metabolism > FMN/FAD biosynthesis > riboflavin kinase
Species: Aegilops tauschii
Database: MapMan bin assignment (PLAZA 5.0)
Identifier: 7.10.9
Parent bin: Coenzyme metabolism > FMN/FAD biosynthesis

Genes assigned to this bin (1):
- AET1Gv20374300
